nitric oxide biosynthesis II (mammals)

Organism: Dianthus caryophyllus
Source: CarnationCyc enzyme list, placed on PMN pathways by enzyme name (computationally predicted pathway/genome database)

Reactions in order:
1. 2 L-arginine + 3 NADPH + H+ + 4 dioxygen => 2 L-citrulline + 2 nitric oxide + 3 NADP+ + 4 H2O (EC 1.14.13.39; NITRIC-OXIDE-SYNTHASE-RXN)
   enzyme: nitric oxide synthase, encoded by DCA21136, DCA55852, DCA52785, DCA32854, DCA14438
   follows step 3
2. L-aspartate + L-citrulline + ATP => H+ + L-arginino-succinate + diphosphate + AMP (EC 6.3.4.5; ARGSUCCINSYN-RXN)
   enzyme: argininosuccinate synthase, encoded by DCA19783, DCA41911
3. L-arginino-succinate => L-arginine + fumarate (EC 4.3.2.1; ARGSUCCINLYA-RXN)
   enzyme: argininosuccinate lyase, encoded by DCA36671

Genes (8): DCA21136, DCA55852, DCA52785, DCA32854, DCA14438, DCA19783, DCA41911, DCA36671

Identifier: PWY-4983
Synonyms: L-citrulline-NO cycle; L-citrulline-nitric oxide cycle
Pathway class: L-arginine Degradation; Nitric Oxide Biosynthesis; L-arginine Biosynthesis
Evidence in the reference record: computational

Summary (from the reference record of this pathway):
General background: The metabolism of L-arginine comprises various pathways that overlap and interconnect with each other such as the arginine biosynthesis II (acetyl cycle), urea cycle and the citrulline-nitric oxide cycle (this pathway). Nitric oxide (NO), the main product of this cycle, has been established for some time as a unique type of biological messenger in animal cells [PMID 17513437]. Moreover, also plants have been shown to produce NO in a variety of biochemical and chemical processes. NO has been reported to play an important role in signal transduction pathways and is included in such vital physiological responses as modulation of hormonal, wounding and defense responses, and regulation of cell death [PMID 11286923] [PMID 15231269]. About the pathway: The biosynthesis of NO in both plants and animals is primarily catalyzed by nitric oxide synthase (NOS). The debate whether or not NOS exists and operates in plants is ongoing. However, a nitric oxide synthase (AtNOS1) producing NO while converting L-arginine to citrulline has been identified and partially characterized in Arabidopsis thaliana [PMID 14526079]. Nevertheless, the controversies about the enzyme [PMID 17030145] demands further investigation to shed light on biosynthesis and regulation of NO production in plants. Argininosuccinate synthetase (ASS, EC 6.3.4.5) catalyses the condensation of citrulline and aspartate to form argininosuccinate, the immediate precursor of arginine. This enzyme has not yet been identified in Arabidopsis thaliana but the presence of argininosuccinate in Arabidopsis substantiates the existence of the reaction. The final step, the reversible conversion of argininosuccinate to arginate and fumarate catalyzed by the argininosuccinate lyase has been demonstrated in Arabidopsis; the enzyme was partially purified and characterized from Arabidopsis leaves [PMID 17651442]. This enzyme, together with argininosuccinate synthetase is also constituent of the arginine biosynthesis and the urea cycle indicating the complex regulation of these pathways in plants.
